One subsystem of EMBL GEMs Erwinia persicina NBRC 102418, a genome-scale metabolic model of Erwinia persicina NBRC 102418: 4 reactions and 7 genes.
The model file names no subsystems; reactions are grouped by the subsystem or pathway that their identifiers have in BiGG, VMH, KEGG or MetaCyc, so a group may be only a fragment of its pathway.

1. R R  butanediol dehydrogenase, EC 1.1.1.4
   Nicotinamide adenine dinucleotide + R R 2 3 Butanediol <-> H+ + Nicotinamide adenine dinucleotide - reduced + R Acetoin  (cytosol)
   Genes: WP_062742740.1 or WP_062744857.1

2. Acetoin dehydrogenase, EC 1.1.1.303
   Nicotinamide adenine dinucleotide + R Acetoin -> H+ + Nicotinamide adenine dinucleotide - reduced + Diacetyl  (cytosol)
   Genes: K6L24_RS21325 [WP_062744121_1]

3. Acetoin dehydrogenase
   Nicotinamide adenine dinucleotide phosphate + R Acetoin -> H+ + Nicotinamide adenine dinucleotide phosphate - reduced + Diacetyl  (cytosol)
   Genes: K6L24_RS21325 [WP_062744121_1]

4. HCO3 equilibration reaction, EC 4.2.1.1
   CO2 + H2O <-> H+ + Bicarbonate  (cytosol)
   Genes: K6L24_RS11765 [WP_062743439_1] or WP_062745494.1 or K6L24_RS18500 [WP_062745496_1] or WP_062747313.1 (can also be spontaneous)

Subsystem: Butanoate metabolism